chitin degradation II (Vibrio) in Candidatus Alloclostridium intestinigallinarum
Subsystem of Alloclostridium_intestinigallinarum_corn_gapFilled_adapted (ParkinsonLab/Chicken_microbiome), a genome-scale metabolic model of Candidatus Alloclostridium intestinigallinarum. It holds 8 reactions and 1 gene.

- H2O + Chitobiose → 2 N-Acetyl-D-glucosamine in the cytosol. chitobiose N-acetylglucosaminohydrolase (EC 3.2.1.52, 3.2.1.29, 3.2.1.30), encoded by k141_1041_5033_3600.
- H2O + GA2 → LacCer + N-Acetyl-D-chondrosamine in the cytosol. beta-D-Galactosyl-1,4-beta-D-glucosylceramide N-acetylhexosaminohydrolase (EC 3.2.1.52, 3.2.1.29, 3.2.1.30), encoded by k141_1041_5033_3600.
- H2O + Globoside → N-Acetyl-D-chondrosamine + Trihexosylceramide in the cytosol. Trihexosylceramide N-acetylhexosaminohydrolase (EC 3.2.1.52, 3.2.1.29, 3.2.1.30), encoded by k141_1041_5033_3600.
- H2O + GM2 → N-Acetyl-D-chondrosamine + GM3 in the cytosol. N-Acetyl-D-galactosaminyl-(N-acetylneuraminyl)-D-galactosyl-D- glucosylceramide N-acetylhexosaminohydrolase (EC 3.2.1.52, 3.2.1.29, 3.2.1.30), encoded by k141_1041_5033_3600.
- H2O + Chitobiose → 2 N-Acetyl-beta-D-glucosamine in the cytosol. chitobiose N-acetylglucosaminohydrolase (EC 3.2.1.52, 3.2.1.29, 3.2.1.30), encoded by k141_1041_5033_3600.
- H2O + GA2 → LacCer + N-Acetyl-beta-D-galactosamine in the cytosol. beta-D-Galactosyl-1,4-beta-D-glucosylceramide N-acetylhexosaminohydrolase (EC 3.2.1.52, 3.2.1.29, 3.2.1.30), encoded by k141_1041_5033_3600.
- H2O + Globoside → Trihexosylceramide + N-Acetyl-beta-D-galactosamine in the cytosol. Trihexosylceramide N-acetylhexosaminohydrolase (EC 3.2.1.52, 3.2.1.29, 3.2.1.30), encoded by k141_1041_5033_3600.
- H2O + GM2 → GM3 + N-Acetyl-beta-D-galactosamine in the cytosol. N-Acetyl-D-galactosaminyl-(N-acetylneuraminyl)-D-galactosyl-D- glucosylceramide N-acetylhexosaminohydrolase (EC 3.2.1.52, 3.2.1.29, 3.2.1.30), encoded by k141_1041_5033_3600.